# Amino sugar and nucleotide sugar metabolism - Naegleria gruberi
KEGG pathway ngr00520
Organism: Naegleria gruberi (Eukaryotes > Protists > Heterolobosea > Tetramitia)
The steps and any description are KEGG's general ones. This genome's genes are matched to them by orthology.
Class: Metabolism > Glycan biosynthesis and metabolism

UDP-GlcNAc biosynthesis, eukaryotes, Fru-6P => UDP-GlcNAc (module M00892, complete in this genome)
Step 1: D-Fructose 6-phosphate => D-Glucosamine 6-phosphate. L-Glutamine + D-Fructose 6-phosphate <=> L-Glutamate + D-Glucosamine 6-phosphate (R00768, EC 2.6.1.16). Catalysed by glutamine---fructose-6-phosphate transaminase (isomerizing): NAEGRDRAFT_51654.
Step 2: D-Glucosamine 6-phosphate => N-Acetyl-D-glucosamine 6-phosphate. Acetyl-CoA + D-Glucosamine 6-phosphate <=> CoA + N-Acetyl-D-glucosamine 6-phosphate (R02058, EC 2.3.1.4). Catalysed by glucosamine-phosphate N-acetyltransferase: NAEGRDRAFT_29070.
Step 3: N-Acetyl-D-glucosamine 6-phosphate <=> N-Acetyl-alpha-D-glucosamine 1-phosphate (R08193, EC 5.4.2.3). Catalysed by phosphoacetylglucosamine mutase: NAEGRDRAFT_1008.
Step 4: N-Acetyl-alpha-D-glucosamine 1-phosphate => UDP-N-acetyl-alpha-D-glucosamine. UTP + N-Acetyl-alpha-D-glucosamine 1-phosphate <=> Diphosphate + UDP-N-acetyl-alpha-D-glucosamine (R00416, EC 2.7.7.23). Catalysed by UDP-N-acetylglucosamine/UDP-N-acetylgalactosamine diphosphorylase: NAEGRDRAFT_29020.

UDP-Glc biosynthesis, Glc => UDP-Glc (module M00549, complete in this genome)
Step 1: alpha-D-Glucose => alpha-D-Glucose 6-phosphate. ATP + alpha-D-Glucose <=> ADP + alpha-D-Glucose 6-phosphate (R01786, EC 2.7.1.2). Catalysed by glucokinase: NAEGRDRAFT_81163.
Step 2: alpha-D-Glucose 6-phosphate <=> D-Glucose 1-phosphate. D-Glucose 1-phosphate <=> alpha-D-Glucose 6-phosphate (R00959, EC 5.4.2.2). Catalysed by phosphoglucomutase: NAEGRDRAFT_39110, NAEGRDRAFT_82954.
Step 3: D-Glucose 1-phosphate <=> UDP-glucose. UTP + D-Glucose 1-phosphate <=> Diphosphate + UDP-glucose (R00289, EC 2.7.7.9). Catalysed by UTP--glucose-1-phosphate uridylyltransferase: NAEGRDRAFT_81056.

GDP-Man biosynthesis, Fru-6P => GDP-Man (module M01000, complete in this genome)
Step 1: D-Fructose 6-phosphate <=> D-Mannose 6-phosphate. D-Mannose 6-phosphate <=> D-Fructose 6-phosphate (R00772, EC 5.3.1.8). Catalysed by mannose-6-phosphate isomerase: NAEGRDRAFT_80292.
Step 2: D-Mannose 6-phosphate <=> D-Mannose 1-phosphate (R01818, EC 5.4.2.8). Catalysed by phosphomannomutase: NAEGRDRAFT_31260.
Step 3: D-Mannose 1-phosphate <=> GDP-mannose. GTP + D-Mannose 1-phosphate <=> Diphosphate + GDP-mannose (R00885, EC 2.7.7.13). Catalysed by mannose-1-phosphate guanylyltransferase: NAEGRDRAFT_61373, NAEGRDRAFT_74057.

UDP-GlcA/GalA biosynthesis, UDP-Glc => UDP-GlcA => UDP-GalA (module M00999, complete in this genome)
Step 1: UDP-glucose => UDP-glucuronate. UDP-glucose + H2O + 2 NAD+ <=> UDP-glucuronate + 2 NADH + 2 H+ (R00286, EC 1.1.1.22). Catalysed by UDPglucose 6-dehydrogenase: NAEGRDRAFT_58202, NAEGRDRAFT_61772.
Step 2: UDP-glucuronate <=> UDP-D-galacturonate (R01385, EC 5.1.3.6). Catalysed by UDP-glucuronate 4-epimerase: NAEGRDRAFT_81312.

Further reactions
- N-Acetyl-alpha-D-galactosamine 1-phosphate <=> UDP-N-acetyl-D-galactosamine. UTP + N-Acetyl-alpha-D-galactosamine 1-phosphate <=> Diphosphate + UDP-N-acetyl-D-galactosamine (R10183, EC 2.7.7.83). Catalysed by UDP-N-acetylglucosamine/UDP-N-acetylgalactosamine diphosphorylase: NAEGRDRAFT_29020.
- UDP-glucuronate => UDP-D-xylose. UDP-glucuronate <=> UDP-D-xylose + CO2 (R01384, EC 4.1.1.35). Catalysed by UDP-glucuronate decarboxylase: NAEGRDRAFT_35931.
- N-Acetyl-D-glucosamine => N-Acetyl-D-glucosamine 6-phosphate. ATP + N-Acetyl-D-glucosamine <=> ADP + N-Acetyl-D-glucosamine 6-phosphate (R01201, EC 2.7.1.59). Catalysed by N-acetylglucosamine kinase: NAEGRDRAFT_71281.
- D-Glucosamine 6-phosphate => D-Fructose 6-phosphate. D-Glucosamine 6-phosphate + H2O <=> D-Fructose 6-phosphate + Ammonia (R00765, EC 3.5.99.6). Catalysed by glucosamine-6-phosphate deaminase: NAEGRDRAFT_679.
- Chitobiose => N-Acetyl-D-glucosamine. Chitobiose + H2O <=> 2 N-Acetyl-D-glucosamine (R00022, EC 3.2.1.52). Catalysed by hexosaminidase: NAEGRDRAFT_64295, NAEGRDRAFT_70491, NAEGRDRAFT_78191.
- alpha-D-Glucose 6-phosphate <=> beta-D-Fructose 6-phosphate (R02740, EC 5.3.1.9). Catalysed by glucose-6-phosphate isomerase: NAEGRDRAFT_924.
- alpha-D-Glucose 6-phosphate <=> D-Fructose 6-phosphate (R13199, EC 5.3.1.9). Catalysed by glucose-6-phosphate isomerase: NAEGRDRAFT_924.
- D-Fructose => D-Fructose 6-phosphate. ATP + D-Fructose <=> ADP + D-Fructose 6-phosphate (R00760, EC 2.7.1.4). Catalysed by fructokinase: NAEGRDRAFT_69011.

Modules complete in this genome
- UDP-Glc biosynthesis, Glc => UDP-Glc (M00549)
- UDP-GlcNAc biosynthesis, eukaryotes, Fru-6P => UDP-GlcNAc (M00892)
- UDP-GlcA/GalA biosynthesis, UDP-Glc => UDP-GlcA => UDP-GalA (M00999)
- UDP-GlcNAc biosynthesis, GlcNAc => UDP-GlcNAc (M01003)
- GDP-Man biosynthesis, Fru-6P => GDP-Man (M01000)
